Glycolysis / Gluconeogenesis in Pedobacter rhizosphaerae DSM 18610
Subsystem of EMBL GEMs Pedobacter rhizosphaerae DSM 18610, a genome-scale metabolic model of Pedobacter rhizosphaerae DSM 18610. It holds 23 reactions and 26 genes.
The model file names no subsystems; reactions are grouped by the subsystem or pathway that their identifiers have in BiGG, VMH, KEGG or MetaCyc, so a group may be only a fragment of its pathway.

1. Alcohol dehydrogenase (ethanol, NADP), EC 1.1.1.1, 1.1.1.184, 1.1.1.2
   Ethanol + NADP+ <-> Acetaldehyde + H+ + NADPH  (cytosol)
   Genes: WP_090886375.1 or WP_090886778.1

2. Enolase, EC 4.2.1.11
   D-Glycerate 2-phosphate <-> H2O + Phosphoenolpyruvate  (cytosol)
   Genes: WP_090883144.1

3. Pyruvate kinase, EC 2.7.1.40
   ADP + H+ + Phosphoenolpyruvate -> ATP + Pyruvate  (cytosol)
   Genes: WP_090885005.1 or WP_090885009.1

4. Phosphoenolpyruvate synthase, EC 2.7.9.2
   ATP + H2O + Pyruvate -> AMP + 2 H+ + Phosphoenolpyruvate + Phosphate  (cytosol)
   Genes: WP_090887671.1

5. Glucose-1-phosphatase, EC 3.1.3.10
   D-Glucose 1-phosphate + H2O -> D-Glucose + Phosphate  (periplasm)
   Genes: WP_090885763.1

6. Glycine-cleavage complex, EC 1.8.1.4
   NAD+ + Dihydrolipolprotein -> H+ + NADH + Lipoylprotein  (cytosol)
   Genes: WP_090881712.1 or WP_090888434.1

7. Hexokinase (D-glucose:ATP), EC 2.7.1.2
   ATP + D-Glucose -> ADP + D-Glucose 6-phosphate + H+  (cytosol)
   Genes: WP_090883618.1 or WP_090883624.1

8. Glucose-6-phosphate isomerase, EC 5.3.1.9
   D-Glucose 6-phosphate <-> D-Fructose 6-phosphate  (cytosol)
   Genes: WP_090881885.1

9. Fructose 6-phosphate aldolase, EC 4.1.2
   D-Fructose 6-phosphate <-> Dihydroxyacetone + Glyceraldehyde 3-phosphate  (cytosol)

10. Fructose-bisphosphate aldolase, EC 4.1.2.13
   D-Fructose 1,6-bisphosphate <-> Dihydroxyacetone phosphate + Glyceraldehyde 3-phosphate  (cytosol)
   Genes: WP_090880632.1

11. Triose-phosphate isomerase, EC 5.3.1.1
   Dihydroxyacetone phosphate <-> Glyceraldehyde 3-phosphate  (cytosol)
   Genes: WP_090883812.1 or WP_090888019.1

12. Glyceraldehyde-3-phosphate dehydrogenase, EC 1.2.1.59
   Glyceraldehyde 3-phosphate + NAD+ + Phosphate <-> 3-Phospho-D-glyceroyl phosphate + H+ + NADH  (cytosol)
   Genes: WP_090888013.1 or WP_090888481.1

13. Glyceraldehyde-3-phosphate dehydrogenase (NAD(P)+) (phosphorylating), EC 1.2.1.59
   3-Phospho-D-glyceroyl phosphate + H+ + NADPH -> Glyceraldehyde 3-phosphate + NADP+ + Phosphate  (cytosol)
   Genes: WP_090888013.1

14. Phosphoglycerate kinase, EC 2.7.2.3
   3-Phospho-D-glycerate + ATP <-> 3-Phospho-D-glyceroyl phosphate + ADP  (cytosol)
   Genes: WP_090888019.1

15. Phosphofructokinase, EC 2.7.1.11
   ATP + D-Fructose 6-phosphate -> ADP + D-Fructose 1,6-bisphosphate + H+  (cytosol)
   Genes: WP_090888475.1

16. Fructose-bisphosphatase, EC 3.1.3.11
   D-Fructose 1,6-bisphosphate + H2O -> D-Fructose 6-phosphate + Phosphate  (cytosol)
   Genes: WP_090888795.1

17. PEPCK re, EC 4.1.1.32
   GTP + Oxaloacetate -> CO2 + GDP + Phosphoenolpyruvate  (cytosol)
   Genes: WP_090887348.1

18. Phosphoglycerate mutase, EC 5.4.2.12
   D-Glycerate 2-phosphate <-> 3-Phospho-D-glycerate  (cytosol)
   Genes: WP_090881069.1 or WP_090882393.1 or WP_090889904.1

19. 1,4-alpha-glucan branching enzyme (glycogen -> bglycogen), EC 2.4.1.18
   Glycogen -> Branching glycogen  (cytosol)
   Genes: WP_090888090.1

20. Glycogen debranching enzyme (bglycogen -> glycogen), EC 2.4.1.18
   Branching glycogen -> Glycogen  (cytosol)

21. Glycogen phosphorylase
   Glycogen + Phosphate -> D-Glucose 1-phosphate  (cytosol)
   Genes: WP_090888090.1

22. Glucose-1-phosphate adenylyltransferase, EC 2.7.7.27
   ATP + D-Glucose 1-phosphate + H+ -> ADPglucose + Diphosphate  (cytosol)
   Genes: WP_090885763.1

23. Glycogen synthase (ADPGlc), EC 2.4.1.21
   ADPglucose -> ADP + Glycogen + H+  (cytosol)
   Genes: WP_090884952.1 or WP_090885761.1

Genes: WP_090886375.1, WP_090886778.1, WP_090883144.1, WP_090880632.1, WP_090888795.1, WP_090885763.1, WP_090888013.1, WP_090888481.1, WP_090881712.1, WP_090888434.1, WP_090888090.1, WP_090884952.1, WP_090885761.1, WP_090883618.1, WP_090883624.1, WP_090887348.1, WP_090888475.1, WP_090881885.1, WP_090888019.1, WP_090881069.1, WP_090882393.1, WP_090889904.1, WP_090887671.1, WP_090885005.1, WP_090885009.1, WP_090883812.1